Valine, leucine and isoleucine biosynthesis - Streptomyces cavourensis
KEGG pathway scav00290
Organism: Streptomyces cavourensis (Prokaryotes > Bacteria > Actinomycetota > Streptomyces)
Projected from a reference pathway through KEGG orthologs, so not all of it need apply to this organism.
Class: Metabolism > Amino acid metabolism

Valine/isoleucine biosynthesis, pyruvate => valine / 2-oxobutanoate => isoleucine (module M00019, complete in this genome)
1) Pyruvate => (S)-2-Acetolactate. (S)-2-Acetolactate + CO2 <=> 2 Pyruvate (R00226, EC 2.2.1.6). Catalysed by acetolactate synthase I/II/III large subunit: CVT27_10350, CVT27_24870; acetolactate synthase I/III small subunit: CVT27_24875.
2) (S)-2-Acetolactate <=> 3-Hydroxy-3-methyl-2-oxobutanoic acid (R05071, EC 1.1.1.86). Catalysed by ketol-acid reductoisomerase: CVT27_24880.
3) 3-Hydroxy-3-methyl-2-oxobutanoic acid <=> (R)-2,3-Dihydroxy-3-methylbutanoate. (R)-2,3-Dihydroxy-3-methylbutanoate + NADP+ <=> 3-Hydroxy-3-methyl-2-oxobutanoic acid + NADPH + H+ (R04440, EC 1.1.1.86). Catalysed by ketol-acid reductoisomerase: CVT27_24880.
* Alternative to steps 2-3: (S)-2-Acetolactate => (R)-2,3-Dihydroxy-3-methylbutanoate. (R)-2,3-Dihydroxy-3-methylbutanoate + NADP+ <=> (S)-2-Acetolactate + NADPH + H+ (R04439, EC 1.1.1.86). Catalysed by ketol-acid reductoisomerase: CVT27_24880.
4) (R)-2,3-Dihydroxy-3-methylbutanoate => 3-Methyl-2-oxobutanoic acid. (R)-2,3-Dihydroxy-3-methylbutanoate <=> 3-Methyl-2-oxobutanoic acid + H2O (R04441, EC 4.2.1.9). Catalysed by dihydroxy-acid dehydratase: CVT27_13740.
5) 3-Methyl-2-oxobutanoic acid => L-Valine. L-Valine + 2-Oxoglutarate <=> 3-Methyl-2-oxobutanoic acid + L-Glutamate (R01214, EC 2.6.1.42). Catalysed by branched-chain amino acid aminotransferase: CVT27_04275, CVT27_24955.
6) New starting compound: 2-Oxobutanoate => (S)-2-Aceto-2-hydroxybutanoate. Pyruvate + 2-Oxobutanoate <=> (S)-2-Aceto-2-hydroxybutanoate + CO2 (R08648, EC 2.2.1.6). Catalysed by acetolactate synthase I/II/III large subunit: CVT27_10350, CVT27_24870; acetolactate synthase I/III small subunit: CVT27_24875.
7) (S)-2-Aceto-2-hydroxybutanoate <=> (R)-3-Hydroxy-3-methyl-2-oxopentanoate (R05069, EC 1.1.1.86). Catalysed by ketol-acid reductoisomerase: CVT27_24880.
8) (R)-3-Hydroxy-3-methyl-2-oxopentanoate <=> (R)-2,3-Dihydroxy-3-methylpentanoate. (R)-2,3-Dihydroxy-3-methylpentanoate + NADP+ <=> (R)-3-Hydroxy-3-methyl-2-oxopentanoate + NADPH + H+ (R05068, EC 1.1.1.86). Catalysed by ketol-acid reductoisomerase: CVT27_24880.
9) (R)-2,3-Dihydroxy-3-methylpentanoate => (S)-3-Methyl-2-oxopentanoic acid. (R)-2,3-Dihydroxy-3-methylpentanoate <=> (S)-3-Methyl-2-oxopentanoic acid + H2O (R05070, EC 4.2.1.9). Catalysed by dihydroxy-acid dehydratase: CVT27_13740.
10) (S)-3-Methyl-2-oxopentanoic acid => L-Isoleucine. L-Isoleucine + 2-Oxoglutarate <=> (S)-3-Methyl-2-oxopentanoic acid + L-Glutamate (R02199, EC 2.6.1.42). Catalysed by branched-chain amino acid aminotransferase: CVT27_04275, CVT27_24955.

Leucine biosynthesis, 2-oxoisovalerate => 2-oxoisocaproate (module M00432, complete in this genome)
1) 3-Methyl-2-oxobutanoic acid + Acetyl-CoA => alpha-Isopropylmalate. alpha-Isopropylmalate + CoA <=> Acetyl-CoA + 3-Methyl-2-oxobutanoic acid + H2O (R01213, EC 2.3.3.13). Catalysed by 2-isopropylmalate synthase: leuA (CVT27_09250), CVT27_24980.
2) alpha-Isopropylmalate <=> (2R,3S)-3-Isopropylmalate. alpha-Isopropylmalate <=> 2-Isopropylmaleate + H2O (R03968, EC 4.2.1.33). Catalysed by 3-isopropylmalate/(R)-2-methylmalate dehydratase large subunit: leuC (CVT27_25250); 3-isopropylmalate/(R)-2-methylmalate dehydratase small subunit: leuD (CVT27_25255). Then: (2R,3S)-3-Isopropylmalate <=> 2-Isopropylmaleate + H2O (R04001, EC 4.2.1.33). Catalysed by 3-isopropylmalate/(R)-2-methylmalate dehydratase large subunit: leuC; 3-isopropylmalate/(R)-2-methylmalate dehydratase small subunit: leuD.
3) (2R,3S)-3-Isopropylmalate => 4-Methyl-2-oxopentanoate. (2R,3S)-3-Isopropylmalate + NAD+ <=> (2S)-2-Isopropyl-3-oxosuccinate + NADH + H+ (R04426, EC 1.1.1.85). Catalysed by 3-isopropylmalate dehydrogenase: CVT27_24950. Then: 4-Methyl-2-oxopentanoate + CO2 <=> (2S)-2-Isopropyl-3-oxosuccinate (R01652). Non-enzymatic.

Isoleucine biosynthesis, pyruvate => 2-oxobutanoate (module M00535, partly present)
1) Pyruvate => (R)-2-Methylmalate. Reaction R07399. No gene is listed for this step.
2) (R)-2-Methylmalate => 2-Methylmaleate. (R)-2-Methylmalate <=> 2-Methylmaleate + H2O (R03896, EC 4.2.1.35). Catalysed by 3-isopropylmalate/(R)-2-methylmalate dehydratase large subunit: leuC; 3-isopropylmalate/(R)-2-methylmalate dehydratase small subunit: leuD.
3) 2-Methylmaleate => D-erythro-3-Methylmalate. 2-Methylmaleate + H2O <=> D-erythro-3-Methylmalate (R03898, EC 4.2.1.35). Catalysed by 3-isopropylmalate/(R)-2-methylmalate dehydratase large subunit: leuC; 3-isopropylmalate/(R)-2-methylmalate dehydratase small subunit: leuD.
4) D-erythro-3-Methylmalate => 2-Oxobutanoate. 2-Oxobutanoate + CO2 + NADH + H+ <=> D-erythro-3-Methylmalate + NAD+ (R00994, EC 1.1.1.85). Catalysed by 3-isopropylmalate dehydrogenase: CVT27_24950.

Further reactions
* L-Threonine => 2-Oxobutanoate. L-Threonine <=> 2-Oxobutanoate + Ammonia (R00996, EC 4.3.1.19). Catalysed by threonine dehydratase: CVT27_21950.
* 3-Methyl-2-oxobutanoic acid <=> L-Valine. L-Valine + Pyruvate <=> 3-Methyl-2-oxobutanoic acid + L-Alanine (R01215, EC 2.6.1.66). Catalysed by alanine-synthesizing transaminase: CVT27_06460, CVT27_22045.
* L-Leucine <=> 4-Methyl-2-oxopentanoate. L-Leucine + 2-Oxoglutarate <=> 4-Methyl-2-oxopentanoate + L-Glutamate (R01090, EC 2.6.1.42). Catalysed by branched-chain amino acid aminotransferase: CVT27_04275, CVT27_24955.

Compounds on the reference map, across all species
Pyruvate; Acetyl-CoA; 2-Oxobutanoate; L-Leucine; 3-Methyl-2-oxobutanoic acid; L-Valine; L-Threonine; 4-Methyl-2-oxopentanoate; L-Isoleucine; (S)-3-Methyl-2-oxopentanoic acid; 2-Methylmaleate; alpha-Isopropylmalate; (R)-2-Methylmalate; 2-Isopropylmaleate; 3-Hydroxy-3-methyl-2-oxobutanoic acid; (2S)-2-Isopropyl-3-oxosuccinate; (R)-2,3-Dihydroxy-3-methylbutanoate; (2R,3S)-3-Isopropylmalate; (S)-2-Aceto-2-hydroxybutanoate; (R)-2,3-Dihydroxy-3-methylpentanoate; (S)-2-Acetolactate; D-erythro-3-Methylmalate; (R)-3-Hydroxy-3-methyl-2-oxopentanoate

Modules complete in this genome
* Valine/isoleucine biosynthesis, pyruvate => valine / 2-oxobutanoate => isoleucine (M00019)
* Isoleucine biosynthesis, threonine => 2-oxobutanoate => isoleucine (M00570)
* Leucine biosynthesis, 2-oxoisovalerate => 2-oxoisocaproate (M00432)

Related pathways
* Glycine, serine and threonine metabolism; Valine, leucine and isoleucine degradation; Pyruvate metabolism
